# Mannose type O-glycan biosynthesis - Purpureocillium lilacinum
KEGG pathway plj00515
Organism: Purpureocillium lilacinum (Eukaryotes > Fungi > Ascomycetes > Sordariomycetes)
Derived from the reference map by orthology, which does not show that the pathway is active here.
Class: Metabolism > Glycan biosynthesis and metabolism

[Reactions]
  Dolichyl phosphate D-mannose + [Protein]-L-serine => (Man)1 (Ser/Thr)1. Dolichyl phosphate D-mannose + [Protein]-L-serine <=> Dolichyl phosphate + G13027 (R07620, EC 2.4.1.109). Catalysed by dolichyl-phosphate-mannose-protein mannosyltransferase: PLICBS_007368 (28885847), PLICBS_008209 (28889347), PLICBS_006518 (28893316).
